Arachidonic acid metabolism - Aliiglaciecola sp. LCG003
KEGG pathway alii00590
Organism: Aliiglaciecola sp. LCG003 (Prokaryotes > Bacteria > other Gammaproteobacteria > Aliiglaciecola)
The steps and any description are KEGG's general ones. This genome's genes are matched to them by orthology.
Class: Metabolism > Lipid metabolism

Reactions:
- Phosphatidylcholine <=> Arachidonate. Phosphatidylcholine + H2O <=> 1-Acyl-sn-glycero-3-phosphocholine + Arachidonate (R01317, EC 3.1.1.4). Catalysed by phospholipase A1/A2: QR722_17455.
- Leukotriene A4 => Leukotriene B4. Leukotriene A4 + H2O <=> Leukotriene B4 (R03057, EC 3.3.2.6). Catalysed by leukotriene-A4 hydrolase: QR722_05685.
